Fructose and mannose metabolism - Geobacillus lituanicus
KEGG pathway gli00051
Organism: Geobacillus lituanicus (Prokaryotes > Bacteria > Bacilli > Geobacillus)
Projected from a reference pathway through KEGG orthologs, so not all of it need apply to this organism.
Class: Metabolism > Carbohydrate metabolism

GDP-Man biosynthesis, Man => GDP-Man (module M01015, partly present):
1) D-Mannose => D-Mannose 6-phosphate. Reaction R01326. No gene is listed for this step.
2) D-Mannose 6-phosphate <=> D-Mannose 1-phosphate (R01818, EC 5.4.2.8). Catalysed by phosphomannomutase / phosphoglucomutase: GLN3_12305.
3) D-Mannose 1-phosphate => GDP-mannose. GTP + D-Mannose 1-phosphate <=> Diphosphate + GDP-mannose (R00885, EC 2.7.7.13). Catalysed by mannose-1-phosphate guanylyltransferase: GLN3_12290.

Further reactions:
D-Fructose => D-Fructose 6-phosphate. ATP + D-Fructose <=> ADP + D-Fructose 6-phosphate (R00760, EC 2.7.1.4). Catalysed by fructokinase: GLN3_08715.
D-Fructose 6-phosphate => D-Fructose 1,6-bisphosphate. ATP + D-Fructose 6-phosphate <=> ADP + D-Fructose 1,6-bisphosphate (R00756, EC 2.7.1.11). Catalysed by 6-phosphofructokinase 1: GLN3_06530.
D-Fructose 1,6-bisphosphate => D-Fructose 6-phosphate. D-Fructose 1,6-bisphosphate + H2O <=> D-Fructose 6-phosphate + Orthophosphate (R00762, EC 3.1.3.11). Catalysed by fructose-1,6-bisphosphatase II: GLN3_09635.
D-Fructose 1,6-bisphosphate <=> D-Glyceraldehyde 3-phosphate. D-Fructose 1,6-bisphosphate <=> Glycerone phosphate + D-Glyceraldehyde 3-phosphate (R01068, EC 4.1.2.13). Catalysed by fructose-bisphosphate aldolase, class II: GLN3_02655, GLN3_09650.
D-Glyceraldehyde 3-phosphate <=> Glycerone phosphate (R01015, EC 5.3.1.1). Catalysed by triosephosphate isomerase (TIM): GLN3_08025.
D-Fructose 1-phosphate <=> Glycerone phosphate + D-Glyceraldehyde (R02568, EC 4.1.2.13). Catalysed by fructose-bisphosphate aldolase, class II: GLN3_02655, GLN3_09650.
D-Fructose 1-phosphate => D-Fructose 1,6-bisphosphate. ATP + D-Fructose 1-phosphate <=> ADP + D-Fructose 1,6-bisphosphate (R13203, EC 2.7.1.56). Catalysed by 1-phosphofructokinase: GLN3_02460.
D-Fructose => D-Fructose 1-phosphate. Protein N(pi)-phospho-L-histidine + D-Fructose <=> Protein histidine + D-Fructose 1-phosphate (R03232, EC 2.7.1.202). Catalysed by fructose PTS system EIIBC or EIIC component: GLN3_02455.
alpha-D-Glucose <=> D-Fructose (R00878, EC 5.3.1.5). Catalysed by xylose isomerase: GLN3_02610.
D-Allose 6-phosphate <=> D-Allulose 6-phosphate (R09030, EC 5.3.1.6). Catalysed by ribose 5-phosphate isomerase B: GLN3_09575.
D-Mannitol 1-phosphate <=> D-Fructose 6-phosphate. D-Mannitol 1-phosphate + NAD+ <=> D-Fructose 6-phosphate + NADH + H+ (R00758, EC 1.1.1.17). Catalysed by mannitol-1-phosphate 5-dehydrogenase: GLN3_02875.
Mannitol => D-Mannitol 1-phosphate. Protein N(pi)-phospho-L-histidine + Mannitol <=> Protein histidine + D-Mannitol 1-phosphate (R02704, EC 2.7.1.197). Catalysed by mannitol PTS system EIIA component: GLN3_02880; mannitol PTS system EIICBA or EIICB component: GLN3_02890.
